Organism: Desulfosarcina alkanivorans. Proteins placed by automatic annotation (unreviewed entries).

Other members. Genes: DSCA_36960 (A0A5K7YS23)

Pathway: malonyl-CoA biosynthesis (lipid metabolism) in Desulfosarcina alkanivorans.
